GMP biosynthesis in Pseudonocardia autotrophica

Class: Purine metabolism. Proteins placed by automatic annotation (unreviewed entries).

Sub-pathway: GMP from XMP (L-Gln route)
Step 1 of 1: GMP synthase (glutamine-hydrolyzing) (EC 6.3.5.2). Genes: guaA_2 (BG845_02413, A0A1Y2N1F5)
  XMP + L-glutamine + ATP + H2O = GMP + L-glutamate + AMP + diphosphate + 2 H(+) [RHEA:11680]
